Alpha-ribazole biosynthesis in Pseudonocardia alni

Class: Nucleoside biosynthesis. Proteins placed by automatic annotation (unreviewed entries).

Sub-pathway: alpha-ribazole from 5,6-dimethylbenzimidazole
Step 1 of 2: nicotinate-nucleotide--dimethylbenzimidazole phosphoribosyltransferase (EC 2.4.2.21). Genes: cobT (HDA37_000258, A0A852VSV6), HDA37_005041 (A0A852WGP6)
  5,6-dimethylbenzimidazole + nicotinate beta-D-ribonucleotide = alpha-ribazole 5'-phosphate + nicotinate + H(+) [RHEA:11196]
